Putrescine biosynthesis via agmatine pathway in Pisciglobus halotolerans

Class: Amine and polyamine biosynthesis. Proteins placed by automatic annotation (unreviewed entries).

Sub-pathway: putrescine from N-carbamoylputrescine (transferase route)
Step 1 of 1: putrescine carbamoyltransferase (EC 2.1.3.6). Genes: ptcA (SAMN04489868_1449, A0A1I3DME5)
  carbamoyl phosphate + putrescine = N-carbamoylputrescine + phosphate + H(+) [RHEA:21936]
